Glycine and Serine Metabolism in Capnocytophaga gingivalis ATCC 33624
Subsystem of EMBL GEMs Capnocytophaga gingivalis ATCC 33624, a genome-scale metabolic model of Capnocytophaga gingivalis ATCC 33624. It holds 8 reactions and 9 genes.
The model file names no subsystems; reactions are grouped by the subsystem or pathway that their identifiers have in BiGG, VMH, KEGG or MetaCyc, so a group may be only a fragment of its pathway.

- NADP+ + D-Serine <=> 2-Aminomalonate semialdehyde + H+ + NADPH in the cytosol. D-serine dehydrogenase, encoded by WP_002665688.1.
- NADP+ + L-Serine <=> 2-Aminomalonate semialdehyde + H+ + NADPH in the cytosol. L-serine dehydrogenase (EC 1.1.1.276), encoded by WP_002665646.1 or WP_002665688.1.
- L-Serine + 5,6,7,8-Tetrahydrofolate <=> Glycine + H2O + 5,10-Methylenetetrahydrofolate in the cytosol. Glycine hydroxymethyltransferase, reversible (EC 2.1.2.1), encoded by WP_002665396.1.
- Acetyl-CoA + Glycine <=> L-2-Amino-3-oxobutanoate + CoA in the cytosol. Glycine C-acetyltransferase (EC 2.3.1.37), encoded by CGC50_RS11075.
- 3-Phospho-D-glycerate + NAD+ => 3-Phosphohydroxypyruvate + H+ + NADH in the cytosol. Phosphoglycerate dehydrogenase (EC 1.1.1.95), encoded by WP_002665755.1 or WP_002668426.1.
- 3-Phosphohydroxypyruvate + L-Glutamate => 2-Oxoglutarate + O-Phospho-L-serine in the cytosol. Phosphoserine transaminase (EC 2.6.1.52), encoded by WP_002668010.1.
- D-Serine => Ammonium + Pyruvate in the cytosol. D-serine deaminase (EC 4.3.1.18), encoded by WP_002668057.1.
- L-Serine => Ammonium + Pyruvate in the cytosol. L-serine deaminase (EC 4.3.1.19), encoded by WP_002665969.1 or WP_002668057.1.

Genes: WP_002665688.1, WP_002665396.1, CGC50_RS11075, WP_002665646.1, WP_002665755.1, WP_002668426.1, WP_002668010.1, WP_002668057.1, WP_002665969.1